Hexose metabolism in Cerasibacillus quisquiliarum

Class: Carbohydrate metabolism. Proteins placed by automatic annotation (unreviewed entries).

Member: aldose 1-epimerase (EC 5.1.3.3). Genes: galM (CQU01_05390, A0A511UWS7)
  alpha-D-glucose = beta-D-glucose [RHEA:10264]
